Organism: Ovis aries

Ligands in cell-cell communication lists:
1. ALB (Albumin): listed by ConnectomeDB2025; inferred from the human pair; PMID 16605266

Receptor: FCGRT